Organism: Molothrus ater. Proteins placed by automatic annotation (unreviewed entries).

Other members. Genes: Th_0 (MOLATE_R07631, A0A7L3UZY5)

Pathway: dopamine biosynthesis (catecholamine biosynthesis) in Molothrus ater.
